# Lipoic acid metabolism - Streptococcus equinus
KEGG pathway seqi00785
Organism: Streptococcus equinus (Prokaryotes > Bacteria > Bacilli > Streptococcus)
Derived from the reference map by orthology, which does not show that the pathway is active here.
Only part of this genome's gene assignments is listed here.
Class: Metabolism > Metabolism of cofactors and vitamins

## Pyruvate oxidation, pyruvate => acetyl-CoA (module M00307, complete in this genome)
Step 1: Pyruvate + Thiamin diphosphate => 2-(alpha-Hydroxyethyl)thiamine diphosphate. Pyruvate + Thiamin diphosphate <=> 2-(alpha-Hydroxyethyl)thiamine diphosphate + CO2 (R00014, EC 1.2.4.1). Catalysed by pyruvate dehydrogenase E1 component subunit alpha: A6J79_07995; pyruvate dehydrogenase E1 component subunit beta: A6J79_08000.
Step 2: 2-(alpha-Hydroxyethyl)thiamine diphosphate + Enzyme N6-(lipoyl)lysine <=> [Dihydrolipoyllysine-residue acetyltransferase] S-acetyldihydrolipoyllysine + Thiamin diphosphate (R03270, EC 1.2.4.1). Catalysed by pyruvate dehydrogenase E1 component subunit alpha: A6J79_07995; pyruvate dehydrogenase E1 component subunit beta: A6J79_08000.
Step 3: [Dihydrolipoyllysine-residue acetyltransferase] S-acetyldihydrolipoyllysine => Acetyl-CoA + Enzyme N6-(dihydrolipoyl)lysine. Acetyl-CoA + Enzyme N6-(dihydrolipoyl)lysine <=> CoA + [Dihydrolipoyllysine-residue acetyltransferase] S-acetyldihydrolipoyllysine (R02569, EC 2.3.1.12). Catalysed by pyruvate dehydrogenase E2 component (dihydrolipoyllysine-residue acetyltransferase): A6J79_06380, A6J79_08005.
- Alternative to steps 1-3: Pyruvate => Acetyl-CoA. Pyruvate + CoA + NAD+ <=> Acetyl-CoA + CO2 + NADH + H+ (R00209, EC 1.2.1.104). Catalysed by pyruvate dehydrogenase E1 component subunit alpha: A6J79_07995; pyruvate dehydrogenase E1 component subunit beta: A6J79_08000; dihydrolipoyl dehydrogenase: lpdA (A6J79_06365), lpdA (A6J79_08010); pyruvate dehydrogenase E2 component (dihydrolipoyllysine-residue acetyltransferase): A6J79_06380, A6J79_08005.
Step 4: Enzyme N6-(dihydrolipoyl)lysine <=> Enzyme N6-(lipoyl)lysine. Enzyme N6-(dihydrolipoyl)lysine + NAD+ <=> Enzyme N6-(lipoyl)lysine + NADH + H+ (R07618, EC 1.8.1.4). Catalysed by dihydrolipoyl dehydrogenase: lpdA.

## Further reactions
- Dihydrolipoylprotein <=> Lipoylprotein. Dihydrolipoylprotein + NAD+ <=> Lipoylprotein + NADH + H+ (R03815, EC 1.8.1.4). Catalysed by dihydrolipoyl dehydrogenase: lpdA.
- (R)-Lipoate => Lipoyl-AMP. ATP + (R)-Lipoate <=> Diphosphate + Lipoyl-AMP (R07770, EC 6.3.1.20). Catalysed by lipoate---protein ligase: A6J79_08100.
- Octanoic acid => [Lipoyl-carrier protein E2]-N6-octanoyl-L-lysine. ATP + Octanoic acid + Lipoyl-carrier protein E2 <=> [Lipoyl-carrier protein E2]-N6-octanoyl-L-lysine + AMP + Diphosphate (R12429, EC 6.3.1.20). Catalysed by lipoate---protein ligase: A6J79_08100.
- (R)-Lipoate => Lipoylprotein. ATP + (R)-Lipoate + Glycine cleavage system H <=> Lipoylprotein + AMP + Diphosphate (R12433, EC 6.3.1.20). Catalysed by lipoate---protein ligase: A6J79_08100.
- Dihydrolipoate => Dihydrolipoyl-AMP. ATP + Dihydrolipoate <=> Dihydrolipoyl-AMP + Diphosphate (R12434). Catalysed by lipoate---protein ligase: A6J79_08100.
- (R)-Lipoate => Enzyme N6-(lipoyl)lysine. ATP + (R)-Lipoate + Lipoyl-carrier protein E2 <=> Enzyme N6-(lipoyl)lysine + AMP + Diphosphate (R12449, EC 6.3.1.20). Catalysed by lipoate---protein ligase: A6J79_08100.

## Modules complete in this genome
- Pyruvate oxidation, pyruvate => acetyl-CoA (M00307)
